Ubiquinone biosynthesis in Novacetimonas maltaceti

Class: Cofactor biosynthesis. Proteins placed by automatic annotation (unreviewed entries).

Member: 4-hydroxybenzoate polyprenyltransferase (EC 2.5.1.39). Genes: ubiA (KMAL_18370, A0A2S3W1V1)
  all-trans-octaprenyl diphosphate + 4-hydroxybenzoate = 4-hydroxy-3-(all-trans-octaprenyl)benzoate + diphosphate [RHEA:27782]
Member: 2-methoxy-6-polyprenyl-1,4-benzoquinol methylase (EC 2.1.1.201); demethylmenaquinone methyltransferase (EC 2.1.1.163). Genes: ubiE (KMAL_02860, A0A2S3W570)
  a 2-methoxy-6-(all-trans-polyprenyl)benzene-1,4-diol + S-adenosyl-L-methionine = a 5-methoxy-2-methyl-3-(all-trans-polyprenyl)benzene-1,4-diol + S-adenosyl-L-homocysteine + H(+) [RHEA:28286]
  a 2-demethylmenaquinol + S-adenosyl-L-methionine = a menaquinol + S-adenosyl-L-homocysteine + H(+) [RHEA:42640]
Member: 3-demethylubiquinol 3-O-methyltransferase (EC 2.1.1.64); 2-polyprenyl-6-hydroxyphenol methylase (EC 2.1.1.222). Genes: ubiG (KMAL_01470, A0A2S3W6P9)
  a 3-demethylubiquinol + S-adenosyl-L-methionine = a ubiquinol + S-adenosyl-L-homocysteine + H(+) [RHEA:44380]
  a 3-(all-trans-polyprenyl)benzene-1,2-diol + S-adenosyl-L-methionine = a 2-methoxy-6-(all-trans-polyprenyl)phenol + S-adenosyl-L-homocysteine + H(+) [RHEA:31411]
Other members. Genes: ubiI (KMAL_24690, A0A2S3VZ22), ubiH (KMAL_26930, A0A2S3VZF5)
